Organism: Aspergillus felis. Proteins placed by automatic annotation (unreviewed entries).

Other members. Genes: CNMCM7691_005090 (A0A8H6R4G7)

Pathway: S-adenosylmethioninamine biosynthesis (amine and polyamine biosynthesis) in Aspergillus felis.
